Aminosugar metabolism in Bacillus rubiinfantis mt2
Subsystem of AGORA2 Bacillus rubiinfantis mt2, a genome-scale metabolic model of Bacillus rubiinfantis mt2, version 2.01. It holds 10 reactions and 16 genes.

- N-acetyl-D-glucosamine 6-phosphate(2-) + H2O => Acetate + D-Glucosamine 6-phosphate in the cytosol. N-Acetylglucosamine-6-Phosphate Deacetylase (EC 3.5.1.25), encoded by BN1069_RS15820 or BN1069_RS03365.
- D-Glucosamine 6-phosphate + H2O => D-Fructose 6-phosphate + Ammonium in the cytosol. Glucosamine-6-Phosphate Deaminase (EC 3.5.99.6), encoded by BN1069_RS15815.
- D-Fructose 6-phosphate + L-glutamine => D-Glucosamine 6-phosphate + L-glutamate in the cytosol. Glutamine-Fructose-6-Phosphate Transaminase (EC 2.6.1.16), encoded by BN1069_RS20375.
- N,N-diacetylchitobiose + H2O <=> 2 N-acetyl-D-glucosamine in the cytosol. Hexosaminidase (EC 3.2.1.52), encoded by BN1069_RS03420.
- N-Acetyl-D-glucosamine 1-phosphate + H+ + UTP => Diphosphate + UDP-N-acetyl-alpha-D-glucosamine(2-) in the cytosol. UDP-N-Acetylglucosamine Diphosphorylase (EC 2.7.7.23), encoded by BN1069_RS05855 and BN1069_RS05855.
- UDP-N-acetyl-alpha-D-glucosamine(2-) <=> UDP-N-acetyl-D-mannosamine in the cytosol. UDP-N-acetylglucosamine 2-epimerase (EC 5.1.3.14), encoded by BN1069_RS18275 or BN1069_RS03980.
- UDP-N-acetyl-D-mannosamine + Undecaprenyl diphospho N-acetyl-glucosamine <=> N-Acetyl-beta-D-mannosaminyl-1,4-N-acetyl-D- glucosaminyldiphosphoundecaprenol + H+ + UDP in the cytosol. beta-1,4-N-acetylmannosaminyltransferase (EC 2.4.1.187), encoded by BN1069_RS02750.
- H2O + UDP-N-acetyl-alpha-D-glucosamine(2-) <=> N-acetyl-D-mannosamine + H+ + UDP in the cytosol. UDP-N-acetyl-D-glucosamine 2-epimerase (Hydrolysis) (EC 3.2.1.183, 5.1.3.14, 5.1.3.7), encoded by BN1069_RS18275 or BN1069_RS03980.
- UDP-N-acetyl-alpha-D-glucosamine(2-) <=> UDP-N-acetyl-D-galactosamine(2-) in the cytosol. UDP-N-Acetylglucosamine 4-Epimerase (EC 5.1.3.7), encoded by BN1069_RS02810 or BN1069_RS18260 or BN1069_RS02965 or BN1069_RS13360 or BN1069_RS18170.
- Phosphoenolpyruvate + UDP-N-acetyl-alpha-D-glucosamine(2-) <=> phosphate + UDP-N-acetyl-3-O-(1-carboxyvinyl)-D-glucosamine in the cytosol. UDP-N-acetylglucosamine 1-carboxyvinyltransferase (EC 2.5.1.7), encoded by BN1069_RS04435 or BN1069_RS04165.

Genes: BN1069_RS15820, BN1069_RS03365, BN1069_RS03420, BN1069_RS15815, BN1069_RS20375, BN1069_RS02750, BN1069_RS18275, BN1069_RS03980, BN1069_RS02810, BN1069_RS18260, BN1069_RS02965, BN1069_RS13360, BN1069_RS18170, BN1069_RS04435, BN1069_RS04165, BN1069_RS05855